Organism: Physcomitrium patens
Source: MapMan bin assignment (PLAZA 5.0)

Regulatory protein (1):
- LOC112280781 (protein SHOU4)

Regulatory protein (1):
LOC112284881

MapMan bin: Cell wall organisation > cellulose > cellulose synthase complex (CSC) > CSC trafficking
Identifier: 21.1.1.3
Parent bin: Cell wall organisation > cellulose > cellulose synthase complex (CSC)
Child terms with annotated genes: Cell wall organisation > cellulose > cellulose synthase complex (CSC) > CSC trafficking > regulatory protein (SHOU4) (1); Cell wall organisation > cellulose > cellulose synthase complex (CSC) > CSC trafficking > regulatory protein (PATROL1) (1)
